7-cyano-7-deazaguanine biosynthesis in Allochromatium vinosum DSM 180

Class: Purine metabolism. Proteins placed by automatic annotation (unreviewed entries).

Member: 6-carboxytetrahydropterin synthase (EC 4.1.2.50). Genes: Alvin_2762 (D3RQ60), Alvin_1560 (D3RTI4)
  7,8-dihydroneopterin 3'-triphosphate + H2O = 6-carboxy-5,6,7,8-tetrahydropterin + triphosphate + acetaldehyde + 2 H(+) [RHEA:27966]
Member: 7-carboxy-7-deazaguanine synthase (EC 4.3.99.3). Genes: queE (Alvin_2761, D3RQ59)
  6-carboxy-5,6,7,8-tetrahydropterin + H(+) = 7-carboxy-7-carbaguanine + NH4(+) [RHEA:27974]
Member: 7-cyano-7-deazaguanine synthase (EC 6.3.4.20). Genes: queC (Alvin_2763, D3RQ61)
  7-carboxy-7-carbaguanine + NH4(+) + 2 ATP = 7-cyano-7-carbaguanine + 2 AMP + 2 diphosphate + 2 H(+) [RHEA:27982]
